Organism: Adhaeribacter rhizoryzae. Proteins placed by automatic annotation (unreviewed entries).

Sub-pathway: (S)-dihydroorotate from bicarbonate
Step 1 of 3: carbamoyl-phosphate synthase (glutamine-hydrolyzing) (EC 6.3.5.5); glutaminase (EC 3.5.1.2). Genes: carA (F0145_02145, A0A5M6DPL7)
  hydrogencarbonate + L-glutamine + 2 ATP + H2O = carbamoyl phosphate + L-glutamate + 2 ADP + phosphate + 2 H(+) [RHEA:18633]
  L-glutamine + H2O = L-glutamate + NH4(+) [RHEA:15889]
Step 2 of 3: aspartate carbamoyltransferase (EC 2.1.3.2). Genes: pyrB (F0145_03940, A0A5M6DMA2)
  carbamoyl phosphate + L-aspartate = N-carbamoyl-L-aspartate + phosphate + H(+) [RHEA:20013]

Sub-pathway: orotate from (S)-dihydroorotate (quinone route)
Step 1 of 1: dihydroorotate dehydrogenase (quinone) (EC 1.3.5.2). Genes: pyrD (F0145_05585, A0A5M6DKZ3)
  (S)-dihydroorotate + a quinone = orotate + a quinol [RHEA:30187]

Sub-pathway: UMP from orotate
Step 1 of 2: orotate phosphoribosyltransferase (EC 2.4.2.10). Genes: pyrE (F0145_23145, A0A5M6D4K9)
  orotidine 5'-phosphate + diphosphate = orotate + 5-phospho-alpha-D-ribose 1-diphosphate [RHEA:10380]
Step 2 of 2: orotidine-5'-phosphate decarboxylase (EC 4.1.1.23). Genes: pyrF (F0145_23105, A0A5M6D339)
  orotidine 5'-phosphate + H(+) = UMP + CO2 [RHEA:11596]

Pathway: UMP biosynthesis via de novo pathway (pyrimidine metabolism) in Adhaeribacter rhizoryzae.
